# RPIA
Organism: Homo sapiens
Evidence: text mining, prediction, high-throughput screens or automatic expansion of pathway diagrams; not curated as such by hand
Identifier: P49247
Protein name: Ribose-5-phosphate isomerase

Text-mined or predicted regulation:
1. Transcription factors without a cited paper, each regulates transcription of RPIA: ATF3, CEBPB, SETDB1, SIX5 [ENCODE-proximal]; CEBPA, CTCF, E2F4, ESR1, ETS1, FOXA1, FOXP1, GATA2, GATA3, HNF4A, MITF, SOX2, SPI1, TFAP2C [PAZAR, DoRothEA confidence D]; THAP11 [ReMap, DoRothEA confidence D]